# Pentose phosphate pathway - Aotus nancymaae (Ma's night monkey)
KEGG pathway anan00030
Organism: Aotus nancymaae (Ma's night monkey) (Eukaryotes > Animals > Mammals > Primates)
Projected from a reference pathway through KEGG orthologs, so not all of it need apply to this organism.
Class: Metabolism > Carbohydrate metabolism

## Pentose phosphate pathway (Pentose phosphate cycle) (module M00004, complete in this genome)
1. beta-D-Glucose 6-phosphate => D-Glucono-1,5-lactone 6-phosphate. beta-D-Glucose 6-phosphate + NADP+ <=> D-Glucono-1,5-lactone 6-phosphate + NADPH + H+ (R02736, EC 1.1.1.363, 1.1.1.49). Catalysed by glucose-6-phosphate 1-dehydrogenase: G6PD (105727269); hexose-6-phosphate dehydrogenase: H6PD (105731794). Alternatively: beta-D-Glucose 6-phosphate + NAD+ <=> D-Glucono-1,5-lactone 6-phosphate + NADH + H+ (R10907, EC 1.1.1.363). Catalysed by glucose-6-phosphate 1-dehydrogenase: G6PD.
2. D-Glucono-1,5-lactone 6-phosphate => 6-Phospho-D-gluconate. D-Glucono-1,5-lactone 6-phosphate + H2O <=> 6-Phospho-D-gluconate (R02035, EC 3.1.1.31). Catalysed by 6-phosphogluconolactonase: PGLS (105710965); hexose-6-phosphate dehydrogenase: H6PD.
3. 6-Phospho-D-gluconate => D-Ribulose 5-phosphate. 6-Phospho-D-gluconate + NADP+ <=> D-Ribulose 5-phosphate + CO2 + NADPH + H+ (R01528, EC 1.1.1.44). Catalysed by 6-phosphogluconate dehydrogenase: 105720223, PGD (105731739). Alternatively: 6-Phospho-D-gluconate + NAD+ <=> D-Ribulose 5-phosphate + CO2 + NADH + H+ (R10221, EC 1.1.1.343). Catalysed by 6-phosphogluconate dehydrogenase: 105720223, PGD.
4. D-Ribulose 5-phosphate <=> D-Xylulose 5-phosphate (R01529, EC 5.1.3.1). Catalysed by ribulose-phosphate 3-epimerase: RPE (105712792).
5. From the product of step 3: D-Ribulose 5-phosphate <=> D-Ribose 5-phosphate. D-Ribose 5-phosphate <=> D-Ribulose 5-phosphate (R01056, EC 5.3.1.6). Catalysed by ribose 5-phosphate isomerase A: RPIA (105731268).
6. D-Ribose 5-phosphate + D-Xylulose 5-phosphate <=> Sedoheptulose 7-phosphate + D-Glyceraldehyde 3-phosphate. Sedoheptulose 7-phosphate + D-Glyceraldehyde 3-phosphate <=> D-Ribose 5-phosphate + D-Xylulose 5-phosphate (R01641, EC 2.2.1.1). Catalysed by transketolase: TKTL1 (105707088), 105718204, TKT (105722857), TKTL2 (105731217).
7. Sedoheptulose 7-phosphate + D-Glyceraldehyde 3-phosphate <=> D-Erythrose 4-phosphate + D-Fructose 6-phosphate (R08575, EC 2.2.1.2). Catalysed by transaldolase: TALDO1 (105719861).
8. D-Erythrose 4-phosphate + D-Xylulose 5-phosphate <=> D-Fructose 6-phosphate + D-Glyceraldehyde 3-phosphate. D-Fructose 6-phosphate + D-Glyceraldehyde 3-phosphate <=> D-Erythrose 4-phosphate + D-Xylulose 5-phosphate (R01067, EC 2.2.1.1). Catalysed by transketolase: TKTL1, 105718204, TKT, TKTL2.
9. D-Fructose 6-phosphate <=> alpha-D-Glucose 6-phosphate. alpha-D-Glucose 6-phosphate <=> D-Fructose 6-phosphate (R13199, EC 5.3.1.9). Catalysed by glucose-6-phosphate isomerase: GPI (105707516).
10. alpha-D-Glucose 6-phosphate <=> beta-D-Glucose 6-phosphate (R02739, EC 5.3.1.9). Catalysed by glucose-6-phosphate isomerase: GPI.

## Further reactions
D-Fructose 6-phosphate => D-Fructose 1,6-bisphosphate. ATP + D-Fructose 6-phosphate <=> ADP + D-Fructose 1,6-bisphosphate (R00756, EC 2.7.1.11). Catalysed by 6-phosphofructokinase 1: 105709464, PFKL (105711768), PFKM (105721881), PFKP (105727206).
D-Fructose 1,6-bisphosphate <=> D-Glyceraldehyde 3-phosphate. D-Fructose 1,6-bisphosphate <=> Glycerone phosphate + D-Glyceraldehyde 3-phosphate (R01068, EC 4.1.2.13). Catalysed by fructose-bisphosphate aldolase, class I: ALDOC (105715124), ALDOA (105725495), ALDOB (105727327).
D-Ribose 5-phosphate <=> 5-Phospho-alpha-D-ribose 1-diphosphate. ATP + D-Ribose 5-phosphate <=> AMP + 5-Phospho-alpha-D-ribose 1-diphosphate (R01049, EC 2.7.6.1). Catalysed by ribose-phosphate pyrophosphokinase: PRPS2 (105705333), PRPS1L1 (105716138), PRPS1 (105716859), 105728779, 105729045.
D-Fructose 1,6-bisphosphate => D-Fructose 6-phosphate. D-Fructose 1,6-bisphosphate + H2O <=> D-Fructose 6-phosphate + Orthophosphate (R00762, EC 3.1.3.11). Catalysed by fructose-1,6-bisphosphatase I: 105709935, FBP1 (105723770), FBP2 (105723771), 135272002, 135273122, 135273595.
alpha-D-Glucose 6-phosphate <=> beta-D-Fructose 6-phosphate (R02740, EC 5.3.1.9). Catalysed by glucose-6-phosphate isomerase: GPI.
D-Gluconic acid => 6-Phospho-D-gluconate. ATP + D-Gluconic acid <=> ADP + 6-Phospho-D-gluconate (R01737, EC 2.7.1.12). Catalysed by gluconokinase: IDNK (105730742).
D-Glycerate => 2-Phospho-D-glycerate. D-Glycerate + ATP <=> 2-Phospho-D-glycerate + ADP (R08572, EC 2.7.1.165). Catalysed by glycerate 2-kinase: GLYCTK (105722890).
D-Glucono-1,5-lactone => D-Gluconic acid. D-Glucono-1,5-lactone + H2O <=> D-Gluconic acid (R01519, EC 3.1.1.17). Catalysed by gluconolactonase: RGN (105734555).
D-Ribose <=> D-Ribose 5-phosphate. ATP + D-Ribose <=> ADP + D-Ribose 5-phosphate (R01051, EC 2.7.1.15). Catalysed by ribokinase: RBKS (105733127).
alpha-D-Ribose 1-phosphate <=> D-Ribose 5-phosphate (R01057, EC 5.4.2.2, 5.4.2.7). Catalysed by phosphoglucomutase: PGM1 (105710268); phosphoglucomutase / phosphopentomutase: PGM2 (105732750).
Sedoheptulose => Sedoheptulose 7-phosphate. ATP + Sedoheptulose <=> ADP + Sedoheptulose 7-phosphate (R01844, EC 2.7.1.14). Catalysed by sedoheptulokinase: SHPK (105714399).
2-Deoxy-D-ribose 1-phosphate <=> 2-Deoxy-D-ribose 5-phosphate (R02749, EC 5.4.2.7). Catalysed by phosphoglucomutase / phosphopentomutase: PGM2.
2-Deoxy-D-ribose 5-phosphate <=> D-Glyceraldehyde 3-phosphate. 2-Deoxy-D-ribose 5-phosphate <=> D-Glyceraldehyde 3-phosphate + Acetaldehyde (R01066, EC 4.1.2.4). Catalysed by deoxyribose-phosphate aldolase: DERA (105713829).
Deoxyribose <=> 2-Deoxy-D-ribose 5-phosphate. 2-Deoxy-D-ribose 5-phosphate + ADP <=> Deoxyribose + ATP (R02750, EC 2.7.1.15). Catalysed by ribokinase: RBKS.

## Modules complete in this genome
Pentose phosphate pathway (Pentose phosphate cycle) (M00004)
PRPP biosynthesis, ribose-5P => PRPP (M00005)
Pentose phosphate pathway, oxidative phase, glucose-6P => ribulose-5P (M00006)
Pentose phosphate pathway, non-oxidative phase, fructose-6P => ribose-5P (M00007)
